L-asparagine biosynthesis in Laticauda laticaudata

Class: Amino-acid biosynthesis. Proteins placed by automatic annotation (unreviewed entries).

Sub-pathway: L-asparagine from L-aspartate (L-Gln route)
Step 1 of 1: asparagine synthase (glutamine-hydrolyzing) (EC 6.3.5.4). Genes: ASNS (A0A8C5RF13)
  L-aspartate + L-glutamine + ATP + H2O = L-asparagine + L-glutamate + AMP + diphosphate + H(+) [RHEA:12228]
